Organism: Dissostichus mawsoni. Proteins placed by automatic annotation (unreviewed entries).

Other members. Genes: F7725_009939 (A0A7J5XMI2)

Pathway: 5-phospho-alpha-D-ribose 1-diphosphate biosynthesis (metabolic intermediate biosynthesis) in Dissostichus mawsoni.
